Cytoskeleton organisation > microfilament network > actin polymerisation > actin capping protein heterodimer > component beta
Populus trichocarpa, MapMan bin assignment (PLAZA 5.0)

Identifier: 20.2.2.7.2
Parent bin: Cytoskeleton organisation > microfilament network > actin polymerisation > actin capping protein heterodimer

Genes assigned to this bin (1):
- LOC7464787 (probable F-actin-capping protein subunit beta)
